NADH dehydrogenase in Boseaceae bacterium BT-24-1

Genome GCA_025846845.1 (Alphaproteobacteria); 15 of 15 orthologous groups present.

- NuoB, NADH:ubiquinone oxidoreductase 20 kD subunit (chain B) or related Fe-S oxidoreductase (COG0377; EC 7.1.1.2): OIU35_02915 (MCV9935306.1, 192 aa)
  a ubiquinone + NADH + 5 H(+)(in) = a ubiquinol + NAD(+) + 4 H(+)(out)
- NuoD, NADH:ubiquinone oxidoreductase 49 kD subunit (chain D) (COG0649; EC 7.1.1.2): OIU35_02890 (MCV9935301.1, 396 aa)
  a ubiquinone + NADH + 5 H(+)(in) = a ubiquinol + NAD(+) + 4 H(+)(out)
- NuoK, NADH:ubiquinone oxidoreductase subunit 11 or 4L (chain K) (COG0713; EC 7.1.1.2): OIU35_02850 (MCV9935293.1, 102 aa)
  a ubiquinone + NADH + 5 H(+)(in) = a ubiquinol + NAD(+) + 4 H(+)(out)
- NuoA, NADH:ubiquinone oxidoreductase subunit 3 (chain A) (COG0838; EC 7.1.1.2): OIU35_02920 (MCV9935307.1, 121 aa)
  a ubiquinone + NADH + 5 H(+)(in) = a ubiquinol + NAD(+) + 4 H(+)(out)
- NuoJ, NADH:ubiquinone oxidoreductase subunit 6 (chain J) (COG0839; EC 7.1.1.2): OIU35_02855 (MCV9935294.1, 207 aa)
  a ubiquinone + NADH + 5 H(+)(in) = a ubiquinol + NAD(+) + 4 H(+)(out)
- NuoC, NADH:ubiquinone oxidoreductase 27 kD subunit (chain C) (COG0852; EC 7.1.1.2): OIU35_02905 (MCV9935304.1, 201 aa)
  a ubiquinone + NADH + 5 H(+)(in) = a ubiquinol + NAD(+) + 4 H(+)(out)
- NuoH, NADH:ubiquinone oxidoreductase subunit 1 (chain H) (COG1005; EC 7.1.1.2): OIU35_02870 (MCV9935297.1, 339 aa)
  a ubiquinone + NADH + 5 H(+)(in) = a ubiquinol + NAD(+) + 4 H(+)(out)
- NuoN, NADH:ubiquinone oxidoreductase subunit 2 (chain N) (COG1007; EC 7.1.1.2): OIU35_02835 (MCV9935290.1, 475 aa)
  a ubiquinone + NADH + 5 H(+)(in) = a ubiquinol + NAD(+) + 4 H(+)(out)
- NuoM, NADH:ubiquinone oxidoreductase subunit 4 (chain M) (COG1008; EC 7.1.1.2): OIU35_02840 (MCV9935291.1, 503 aa)
  a ubiquinone + NADH + 5 H(+)(in) = a ubiquinol + NAD(+) + 4 H(+)(out)
- NuoL, Membrane H+-translocase/NADH:ubiquinone oxidoreductase subunit 5 (chain L)/Multisubunit Na+/H+ antiporter, MnhA subunit (COG1009; EC 7.1.1.2): OIU35_02845 (MCV9935292.1, 674 aa)
  a ubiquinone + NADH + 5 H(+)(in) = a ubiquinol + NAD(+) + 4 H(+)(out)
- NuoG, NADH dehydrogenase/NADH:ubiquinone oxidoreductase 75 kD subunit (chain G) (COG1034; EC 7.1.1.2): OIU35_00355 (MCV9934802.1, 84 aa), OIU35_02875 (MCV9935298.1, 687 aa), OIU35_11870 (MCV9937062.1, 98 aa)
  a ubiquinone + NADH + 5 H(+)(in) = a ubiquinol + NAD(+) + 4 H(+)(out)
- NuoI, Formate hydrogenlyase subunit 6/NADH:ubiquinone oxidoreductase 23 kD subunit (chain I) (COG1143; EC 7.1.1.2): OIU35_02860 (MCV9935295.1, 162 aa)
  a ubiquinone + NADH + 5 H(+)(in) = a ubiquinol + NAD(+) + 4 H(+)(out)
- NuoF, NADH:ubiquinone oxidoreductase, NADH-binding 51 kD subunit (chain F) (COG1894; EC 7.1.1.2): OIU35_01295 (MCV9934987.1, 573 aa), OIU35_02880 (MCV9935299.1, 434 aa), OIU35_08275 (MCV9936358.1, 523 aa)
  a ubiquinone + NADH + 5 H(+)(in) = a ubiquinol + NAD(+) + 4 H(+)(out)
- NuoE, NADH:ubiquinone oxidoreductase 24 kD subunit (chain E) (COG1905; EC 7.1.1.2): OIU35_01295 (MCV9934987.1, 573 aa), OIU35_02885 (MCV9935300.1, 414 aa), OIU35_08270 (MCV9936357.1, 156 aa)
  a ubiquinone + NADH + 5 H(+)(in) = a ubiquinol + NAD(+) + 4 H(+)(out)
- NDUFA12, NADH:ubiquinone oxidoreductase NDUFA12 subunit (Leigh syndrome) (COG3761): OIU35_00185 (MCV9934768.1, 136 aa)
